Gemmobacter-aquarius (paromita98/RECONSTRUCTION-OF-GENOME-SCALE-METABOLIC-MODEL): cardiolipin biosynthesis III
Organism: Paragemmobacter aquarius
33 reactions and 1 gene.

1. CDPdiacylglycerol:sn-glycerol-3-phosphate 3-phosphatidyltransferase (rxn06045_c0), EC 2.7.8.5
   Glycerol-3-phosphate + CDP-diacylglycerol ⇌ CMP + Phosphatidylglycerophosphate  (cytosol)
   Genes: NZ_CP028918_1_3367434_3366772
   KEGG R01801; MetaNetX MNXR107179

2. Phosphatidylglycerophosphate phosphohydrolase (rxn06080_c0), EC 3.1.3.27
   H2O + Phosphatidylglycerophosphate → Phosphate + H+ + Phosphatidylglycerol  (cytosol)
   KEGG R02029; MetaNetX MNXR107281

3. Phosphatidylglycerol phosphate phosphatase (Ecoli) (rxn10107_c0), EC 3.1.3.27
   H2O + Phosphatidylglycerophosphate → Phosphate + H+ + Phospatidylglycerol (Ecoli)  (cytosol)

4. Phosphatidylglycerol synthase (n-C12:0) (rxn09108_c0), EC 2.7.8.5
   Glycerol-3-phosphate + CDP-1,2-didodecanoylglycerol → CMP + Phosphatidylglycerophosphate didodecanoyl  (cytosol)
   Genes: NZ_CP028918_1_3367434_3366772

5. phosphatidylglycerol phosphate phosphatase (n-C14:0) (rxn09101_c0), EC 3.1.3.27
   H2O + Phosphatidylglycerophosphate didodecanoyl → Phosphate + H+ + Phosphatidylglycerol didodecanoyl  (cytosol)

6. Phosphatidylglycerol synthase (n-C14:0) (rxn09109_c0), EC 2.7.8.5
   Glycerol-3-phosphate + CDP-1,2-ditetradecanoylglycerol → CMP + Phosphatidylglycerophosphate ditetradecanoyl  (cytosol)
   Genes: NZ_CP028918_1_3367434_3366772

7. phosphatidylglycerol phosphate phosphatase (n-C14:0) (rxn09102_c0), EC 3.1.3.27
   H2O + Phosphatidylglycerophosphate ditetradecanoyl → Phosphate + H+ + Phosphatidylglycerol ditetradecanoyl  (cytosol)

8. Phosphatidylglycerol synthase (n-C14:1) (rxn09110_c0), EC 2.7.8.5
   Glycerol-3-phosphate + CDP-1,2-ditetradec-7-enoylglycerol → CMP + Phosphatidylglycerophosphate ditetradec-7-enoyl  (cytosol)
   Genes: NZ_CP028918_1_3367434_3366772

9. phosphatidylglycerol phosphate phosphatase (n-C14:1) (rxn09103_c0), EC 3.1.3.27
   H2O + Phosphatidylglycerophosphate ditetradec-7-enoyl → Phosphate + H+ + Phosphatidylglycerol ditetradec-7-enoyl  (cytosol)

10. Phosphatidylglycerol synthase (n-C16:0) (rxn09111_c0), EC 2.7.8.5
   Glycerol-3-phosphate + CDP-1,2-dihexadecanoylglycerol → CMP + Phosphatidylglycerophosphate dihexadecanoyl  (cytosol)
   Genes: NZ_CP028918_1_3367434_3366772

11. phosphatidylglycerol phosphate phosphatase (n-C16:0) (rxn09104_c0), EC 3.1.3.27
   H2O + Phosphatidylglycerophosphate dihexadecanoyl → Phosphate + H+ + Phosphatidylglycerol dihexadecanoyl  (cytosol)

12. Phosphatidylglycerol synthase (n-C16:1) (rxn09112_c0), EC 2.7.8.5
   Glycerol-3-phosphate + CDP-1,2-dihexadec-9-enoylglycerol → CMP + Phosphatidylglycerophosphate dihexadec-9-enoyl  (cytosol)
   Genes: NZ_CP028918_1_3367434_3366772

13. phosphatidylglycerol phosphate phosphatase (n-C16:1) (rxn09105_c0), EC 3.1.3.27
   H2O + Phosphatidylglycerophosphate dihexadec-9-enoyl → Phosphate + H+ + Phosphatidylglycerol dihexadec-9-enoyl  (cytosol)

14. Phosphatidylglycerol synthase (n-C18:0) (rxn09113_c0), EC 2.7.8.5
   Glycerol-3-phosphate + CDP-1,2-dioctadecanoylglycerol → CMP + Phosphatidylglycerophosphate dioctadecanoyl  (cytosol)
   Genes: NZ_CP028918_1_3367434_3366772

15. phosphatidylglycerol phosphate phosphatase (n-C18:0) (rxn09106_c0), EC 3.1.3.27
   H2O + Phosphatidylglycerophosphate dioctadecanoyl → Phosphate + H+ + Phosphatidylglycerol dioctadecanoyl  (cytosol)

16. Phosphatidylglycerol synthase (n-C18:1) (rxn09114_c0), EC 2.7.8.5
   Glycerol-3-phosphate + CDP-1,2-dioctadec-11-enoylglycerol → CMP + Phosphatidylglycerophosphate dioctadec-11-enoyl  (cytosol)
   Genes: NZ_CP028918_1_3367434_3366772

17. phosphatidylglycerol phosphate phosphatase (n-C18:1) (rxn09107_c0), EC 3.1.3.27
   H2O + Phosphatidylglycerophosphate dioctadec-11-enoyl → Phosphate + H+ + Phosphatidylglycerol dioctadec-11-enoyl  (cytosol)

18. isoheptadecanoyl-CDPdiacylglycerol:sn-glycerol-3-phosphate 3-phosphatidyltransferase (rxn10259_c0), EC 2.7.8.5
   Glycerol-3-phosphate + CDP-1,2-diisoheptadecanoylglycerol ⇌ CMP + Diisoheptadecanoylphosphatidylglycerophosphate  (cytosol)
   Genes: NZ_CP028918_1_3367434_3366772

19. isoheptadecanoyl-Phosphatidylglycerophosphate phosphohydrolase (rxn10265_c0), EC 3.1.3.27
   H2O + Diisoheptadecanoylphosphatidylglycerophosphate → Phosphate + H+ + Diisoheptadecanoylphosphatidylglycerol  (cytosol)

20. anteisoheptadecanoyl-CDPdiacylglycerol:sn-glycerol-3-phosphate 3-phosphatidyltransferase (rxn10260_c0), EC 2.7.8.5
   Glycerol-3-phosphate + CDP-1,2-dianteisoheptadecanoylglycerol ⇌ CMP + Dianteisoheptadecanoylphosphatidylglycerophosphate  (cytosol)
   Genes: NZ_CP028918_1_3367434_3366772

21. anteisoheptadecanoyl-Phosphatidylglycerophosphate phosphohydrolase (rxn10266_c0), EC 3.1.3.27
   H2O + Dianteisoheptadecanoylphosphatidylglycerophosphate → Phosphate + H+ + Dianteisoheptadecanoylphosphatidylglycerol  (cytosol)

22. isotetradecanoyl-CDPdiacylglycerol:sn-glycerol-3-phosphate 3-phosphatidyltransferase (rxn10261_c0), EC 2.7.8.5
   Glycerol-3-phosphate + CDP-1,2-diisotetradecanoylglycerol ⇌ CMP + Diisotetradecanoylphosphatidylglycerophosphate  (cytosol)
   Genes: NZ_CP028918_1_3367434_3366772

23. isotetradecanoyl-Phosphatidylglycerophosphate phosphohydrolase (rxn10267_c0), EC 3.1.3.27
   H2O + Diisotetradecanoylphosphatidylglycerophosphate → Phosphate + H+ + Diisotetradecanoylphosphatidylglycerol  (cytosol)

24. isopentadecanoyl-CDPdiacylglycerol:sn-glycerol-3-phosphate 3-phosphatidyltransferase (rxn10262_c0), EC 2.7.8.5
   Glycerol-3-phosphate + CDP-1,2-diisopentadecanoylglycerol ⇌ CMP + Diisopentadecanoylphosphatidylglycerophosphate  (cytosol)
   Genes: NZ_CP028918_1_3367434_3366772

25. isopentadecanoyl-Phosphatidylglycerophosphate phosphohydrolase (rxn10268_c0), EC 3.1.3.27
   H2O + Diisopentadecanoylphosphatidylglycerophosphate → Phosphate + H+ + Diisopentadecanoylphosphatidylglycerol  (cytosol)

26. anteisopentadecanoyl-CDPdiacylglycerol:sn-glycerol-3-phosphate 3-phosphatidyltransferase (rxn10263_c0), EC 2.7.8.5
   Glycerol-3-phosphate + CDP-1,2-dianteisopentadecanoylglycerol ⇌ CMP + Dianteisopentadecanoylphosphatidylglycerophosphate  (cytosol)
   Genes: NZ_CP028918_1_3367434_3366772

27. anteisopentadecanoyl-Phosphatidylglycerophosphate phosphohydrolase (rxn10269_c0), EC 3.1.3.27
   H2O + Dianteisopentadecanoylphosphatidylglycerophosphate → Phosphate + H+ + Dianteisopentadecanoylphosphatidylglycerol  (cytosol)

28. isohexadecanoyl-CDPdiacylglycerol:sn-glycerol-3-phosphate 3-phosphatidyltransferase (rxn10264_c0), EC 2.7.8.5
   Glycerol-3-phosphate + CDP-1,2-diisohexadecanoylglycerol ⇌ CMP + Diisohexadecanoylphosphatidylglycerophosphate  (cytosol)
   Genes: NZ_CP028918_1_3367434_3366772

29. isohexadecanoyl-Phosphatidylglycerophosphate phosphohydrolase (rxn10270_c0), EC 3.1.3.27
   H2O + Diisohexadecanoylphosphatidylglycerophosphate → Phosphate + H+ + Diisohexadecanoylphosphatidylglycerol  (cytosol)

30. PGP phosphatase (rxn20527_c0), EC 3.1.3.27
   H2O + phosphatidylglycerolphosphate (1-oleoyl, 2-palmitoyl) → Phosphate + (2S)-2,3-dihydroxypropyl (2R)-2-(hexadecanoyloxy)-3-[(9Z)-octadec-9-enoyloxy]propyl phosphate  (cytosol)

31. phosphatidylglycerol phosphatase (rxn36936_c0), EC 3.1.3.27
   H2O + phosphatidylglycerolphosphate (1,2-di-stearoyl) → Phosphate + phosphatidylglycerol (dioctadecanoyl, n-C18:0)  (cytosol)

32. phosphatidylglycerol phosphatase (rxn36937_c0), EC 3.1.3.27
   H2O + 1,2-dipalmitoyl-phosphatidylglycerol-phosphate → Phosphate + (2R)-2,3-bis(hexadecanoyloxy)propyl (2S)-2,3-dihydroxypropyl phosphate  (cytosol)

33. phosphatidylglycerol phosphatase (rxn36938_c0), EC 3.1.3.27
   H2O + Phosphatidylglycerophosphate (dihexadec-9-enoyl, n-C16:1) → Phosphate + phosphatidylglycerol (dihexadec-9-enoyl, n-C16:1)  (cytosol)